Organism: Aspergillus novofumigatus IBT 16806. Proteins placed by automatic annotation (unreviewed entries).

Sub-pathway: phenylpyruvate from prephenate
Step 1 of 1: prephenate dehydratase (EC 4.2.1.51). Genes: P174DRAFT_384275 (A0A2I1CGL6)
  prephenate + H(+) = 3-phenylpyruvate + CO2 + H2O [RHEA:21648]

Pathway: L-phenylalanine biosynthesis (amino-acid biosynthesis) in Aspergillus novofumigatus IBT 16806.
